Carbohydrate-active enzymes of one genome, by CAZy family (locus or protein name [GenBank protein]).
Glycoside Hydrolases (GH) in 9 proteins; GlycosylTransferases (GT) in 34 proteins

GH3
  KHC33_06805 [QVV90188.1]
GH24
  KHC33_14095 [QVV88439.1]
GH26
  KHC33_00710 [QVV89090.1]
  KHC33_11870 [QVV88028.1]
GH57
  KHC33_09435 [QVV87589.1]
  KHC33_11605 [QVV87980.1]
GH77
  KHC33_11600 (MalQ) [QVV87979.1]
GH133
  KHC33_09420 (fragment) [QVV87586.1]
GHnc
  KHC33_07125 [QVV90245.1]
GT2
  KHC33_01530 [QVV89246.1]
  KHC33_00480 [QVV90495.1]
  KHC33_00905 [QVV89125.1]
  KHC33_06690 [QVV90168.1]
  KHC33_01100 [QVV89164.1]
  KHC33_06205 [QVV90084.1]
  KHC33_01295 [QVV89199.1]
  KHC33_01345 [QVV89209.1]
  KHC33_09725 (AglJ) [QVV90604.1]
  KHC33_01560 [QVV89252.1]
  KHC33_01370 [QVV89214.1]
  KHC33_01465 [QVV89233.1]
  KHC33_01375 [QVV89215.1]
  KHC33_13615 [QVV88352.1]
  KHC33_00725 [QVV89093.1]
GT2+GT2
  KHC33_01525 [QVV89245.1]
GT4
  KHC33_05490 [QVV89953.1]
  KHC33_01145 [QVV89173.1]
  KHC33_01535 [QVV89247.1]
  KHC33_01085 [QVV89161.1]
  KHC33_13610 [QVV88351.1]
  KHC33_02660 [QVV89449.1]
  KHC33_01330 [QVV89206.1]
  KHC33_02665 [QVV89450.1]
  KHC33_06645 [QVV90162.1]
  KHC33_09430 [QVV87588.1]
  KHC33_01140 [QVV89172.1]
GT35
  KHC33_08045 (GlgP) [QVV90420.1]
GT66
  KHC33_02655 [QVV89448.1]
  KHC33_01570 [QVV89254.1]
  KHC33_16045 [QVV88797.1]
GT70
  KHC33_15105 [QVV88630.1]
GTnc
  KHC33_01385 [QVV89217.1]
  KHC33_01420 (PseG) [QVV89224.1]

This is Methanospirillum sp. J.3.6.1-F.2.7.3.